MapMan bin: Protein biosynthesis > organelle machinery > plastidial ribosome > large ribosomal subunit proteome > component psRPL18
Species: Micromonas commoda
Database: MapMan bin assignment (PLAZA 5.0)
Identifier: 17.7.2.1.16
Parent bin: Protein biosynthesis > organelle machinery > plastidial ribosome > large ribosomal subunit proteome

Genes assigned to this bin (1):
- MCO16G312
